AGORA2 Lactobacillus salivarius ERR2221301: Butanoate metabolism
Organism: Lactobacillus salivarius ERR2221301
4 reactions and 3 genes.
Reactions are grouped by the subsystem they have in other AGORA2 strains.

1. acetolactate decarboxylase, EC 4.1.1.5
   (S)-2-Acetolactate + H+ -> (R)-Acetoin + CO2  (cytoplasm)
   Genes: ERR2221301.contigs.RAST.CDS.559

2. acetoacetyl-CoA reductase reversible
   Acetoacetyl-CoA + H+ + NADPH -> (S)-3-hydroxybutanoyl-CoA(4-) + NADP+  (cytoplasm)
   Genes: ERR2221301.contigs.RAST.CDS.571

3. succinate-semialdehyde dehydrogenase (NAD), reversible, EC 1.2.1.16, 1.2.1.24
   H2O + NAD+ + Succinic semialdehyde <-> 2 H+ + NADH + Succinate  (cytoplasm)
   Genes: ERR2221301.contigs.RAST.CDS.502

4. succinate-semialdehyde dehydrogenase (NADP), reversible, EC 1.2.1.16
   H2O + NADP+ + Succinic semialdehyde <-> 2 H+ + NADPH + Succinate  (cytoplasm)
   Genes: ERR2221301.contigs.RAST.CDS.502

Genes: ERR2221301.contigs.RAST.CDS.559, ERR2221301.contigs.RAST.CDS.571, ERR2221301.contigs.RAST.CDS.502